MapMan bin: RNA processing > organelle machinery > ribonuclease activities > exo-/endoribonuclease (RNase J)
Species: Chenopodium quinoa
Database: MapMan bin assignment (PLAZA 5.0)
Identifier: 16.11.1.4
Parent bin: RNA processing > organelle machinery > ribonuclease activities

Genes assigned to this bin (2):
- AUR62025919
- AUR62029637
